Organism: Arabidopsis thaliana

Receptors in cell-cell communication lists:
AT1G24140: listed by PlantPhoneDB; from STRING
AT1G59970: listed by PlantPhoneDB; from STRING
AT2G45040: listed by PlantPhoneDB; from STRING
AT4G16640: listed by PlantPhoneDB; from STRING
AT5G10080: listed by PlantPhoneDB; from STRING
AT5G47510: listed by PlantPhoneDB; from STRING
CDC48: listed by PlantPhoneDB; from STRING
DEK1 (Calpain-type cysteine protease DEK1): listed by PlantPhoneDB; from STRING
MMP: listed by PlantPhoneDB; from STRING

Ligand: AT4G04460